MapMan bin: Cell wall organisation > cutin and suberin > cuticular lipid formation > omega-hydroxy fatty acyl dehydrogenase
Species: Davidia involucrata
Database: MapMan bin assignment (PLAZA 5.0)
Identifier: 21.9.1.4
Parent bin: Cell wall organisation > cutin and suberin > cuticular lipid formation

Genes assigned to this bin (2):
- Dinv30378
- Dinv37913
